Chorismate biosynthesis in Saccharomonospora cyanea NA-134

Class: Metabolic intermediate biosynthesis. Proteins placed by automatic annotation (unreviewed entries).

Sub-pathway: chorismate from D-erythrose 4-phosphate and phosphoenolpyruvate
Step 1 of 7: 3-deoxy-7-phosphoheptulonate synthase (EC 2.5.1.54). Genes: SaccyDRAFT_3685 (H5XEN3), SaccyDRAFT_3322 (H5XNV0)
  D-erythrose 4-phosphate + phosphoenolpyruvate + H2O = 7-phospho-2-dehydro-3-deoxy-D-arabino-heptonate + phosphate [RHEA:14717]
Step 2 of 7: 3-dehydroquinate synthase (EC 4.2.3.4). Genes: aroB (SaccyDRAFT_1909, H5XJN7)
  7-phospho-2-dehydro-3-deoxy-D-arabino-heptonate = 3-dehydroquinate + phosphate [RHEA:21968]
Step 3 of 7: 3-dehydroquinate dehydratase (EC 4.2.1.10). Genes: aroQ (SaccyDRAFT_1910, H5XJN8)
  3-dehydroquinate = 3-dehydroshikimate + H2O [RHEA:21096]
Step 5 of 7: shikimate kinase (EC 2.7.1.71). Genes: aroK (SaccyDRAFT_1908, H5XJN6)
  shikimate + ATP = 3-phosphoshikimate + ADP + H(+) [RHEA:13121]
Step 6 of 7: 3-phosphoshikimate 1-carboxyvinyltransferase (EC 2.5.1.19). Genes: aroA (SaccyDRAFT_3394, H5XQ03)
  3-phosphoshikimate + phosphoenolpyruvate = 5-O-(1-carboxyvinyl)-3-phosphoshikimate + phosphate [RHEA:21256]
Step 7 of 7: chorismate synthase (EC 4.2.3.5). Genes: aroC (SaccyDRAFT_1907, H5XJN5)
  5-O-(1-carboxyvinyl)-3-phosphoshikimate = chorismate + phosphate [RHEA:21020]
